Selenocysteinyl-tRNA(Sec) biosynthesis in Streptomyces mangrovi

Class: Aminoacyl-tRNA biosynthesis. Proteins placed by automatic annotation (unreviewed entries).

Sub-pathway: L-seryl-tRNA(Sec) from L-serine and tRNA(Sec)
Step 1 of 1: serine--tRNA ligase (EC 6.1.1.11). Genes: serS (SAMN05192584_12366, A0A1I4JE91)
  tRNA(Ser) + L-serine + ATP = L-seryl-tRNA(Ser) + AMP + diphosphate + H(+) [RHEA:12292]
  tRNA(Sec) + L-serine + ATP = L-seryl-tRNA(Sec) + AMP + diphosphate + H(+) [RHEA:42580]

Sub-pathway: selenocysteinyl-tRNA(Sec) from L-seryl-tRNA(Sec) (bacterial route)
Step 1 of 1: L-seryl-tRNA(Sec) selenium transferase (EC 2.9.1.1). Genes: selA (SAMN05192584_10421, A0A1I3X4N1)
  L-seryl-tRNA(Sec) + selenophosphate + H(+) = L-selenocysteinyl-tRNA(Sec) + phosphate [RHEA:22728]
